One subsystem of Gut microbiome atlas model msp_0272, a genome-scale metabolic model of unclassified Blautia (metagenomic species pangenome msp_0272): 171 reactions.
The model file names no subsystems; reactions are grouped by the subsystem or pathway that their identifiers have in BiGG, VMH, KEGG or MetaCyc, so a group may be only a fragment of its pathway.

1. cytochrome-c peroxidase, EC 1.11.1.5
   2 Cytochrome c2+ [cytosol] + 2 H+ [extracellular] + H2O2 [extracellular] -> 2 Cytochrome c3+ [cytosol] + 2 H2O [extracellular]

2. t_Cl
   Cl- [boundary] <-> Cl- [cytosol]

3. t_Sulfate
   Sulfate [boundary] <-> Sulfate [cytosol]

4. t_Cu2+
   Cu2+ [boundary] <-> Cu2+ [cytosol]

5. t_Mg
   Mg [boundary] <-> Mg [cytosol]

6. t_Ca2+
   Ca2+ [boundary] <-> Ca2+ [cytosol]

7. t_NH3
   NH3 [boundary] <-> NH3 [cytosol]

8. t_H2O
   H2O [boundary] <-> H2O [cytosol]

9. t_Biomass
   Biomass [boundary] <-> Biomass [cytosol]

10. t_Butyrate
   Butyrate [boundary] <-> Butyrate [cytosol]

11. t_D-Lactate
   D-Lactate [boundary] <-> D-Lactate [cytosol]

12. t_Ethanol
   Ethanol [boundary] <-> Ethanol [cytosol]

13. t_Formate
   Formate [boundary] <-> Formate [cytosol]

14. t_H2
   H2 [boundary] <-> H2 [cytosol]

15. t_L-Lactate
   L-Lactate [boundary] <-> L-Lactate [cytosol]

16. t_Nitrite
   Nitrite [boundary] <-> Nitrite [cytosol]

17. t_Phosphate
   Phosphate [boundary] <-> Phosphate [cytosol]

18. t_Propionate
   Propionate [boundary] <-> Propionate [cytosol]

19. t_O2
   O2 [boundary] <-> O2 [cytosol]

20. t_D-Glucose
   D-Glucose [boundary] <-> D-Glucose [cytosol]

21. t_CO2
   CO2 [boundary] <-> CO2 [cytosol]

22. t_Acetate
   Acetate [boundary] <-> Acetate [cytosol]

23. t_Succinate
   Succinate [boundary] <-> Succinate [cytosol]

24. t_(S,S)-2,3-Butanediol
   (S,S)-2,3-Butanediol [boundary] <-> (S,S)-2,3-Butanediol [cytosol]

25. t_H2S
   H2S [boundary] <-> H2S [cytosol]

26. t_Fe2
   Fe2+ [boundary] <-> Fe2+ [cytosol]

27. t_fe3
   fe3 [boundary] <-> fe3 [cytosol]

28. t_Acetaldehyde
   Acetaldehyde [boundary] <-> Acetaldehyde [cytosol]

29. t_Adenosine
   Adenosine [boundary] <-> Adenosine [cytosol]

30. t_Allantoin
   Allantoin [boundary] <-> Allantoin [cytosol]

31. t_AMP
   AMP [boundary] <-> AMP [cytosol]

32. t_Amylotriose
   Amylotriose [boundary] <-> Amylotriose [cytosol]

33. t_BIOT
   BIOT [boundary] <-> BIOT [cytosol]

34. t_Choline
   Choline [boundary] <-> Choline [cytosol]

35. t_Cytidine
   Cytidine [boundary] <-> Cytidine [cytosol]

36. t_Cytosine
   Cytosine [boundary] <-> Cytosine [cytosol]

37. t_DAlanine
   D-Alanine [boundary] <-> D-Alanine [cytosol]

38. t_Deoxyadenosine
   Deoxyadenosine [boundary] <-> Deoxyadenosine [cytosol]

39. t_Deoxycytidine
   Deoxycytidine [boundary] <-> Deoxycytidine [cytosol]

40. t_Deoxyguanosine
   Deoxyguanosine [boundary] <-> Deoxyguanosine [cytosol]

41. t_Deoxyinosine
   Deoxyinosine [boundary] <-> Deoxyinosine [cytosol]

42. t_Deoxyuridine
   Deoxyuridine [boundary] <-> Deoxyuridine [cytosol]

43. t_DRibose
   D-Ribose [boundary] <-> D-Ribose [cytosol]

44. t_DSerine
   D-Serine [boundary] <-> D-Serine [cytosol]

45. t_Glycerol
   Glycerol [boundary] <-> Glycerol [cytosol]

46. t_GSH
   GSH [boundary] <-> GSH [cytosol]

47. t_Guanine
   Guanine [boundary] <-> Guanine [cytosol]

48. t_H2S2O3
   H2S2O3 [boundary] <-> H2S2O3 [cytosol]

49. t_Heme
   Heme [boundary] <-> Heme [cytosol]

50. t_Homocysteine
   Homocysteine [boundary] <-> Homocysteine [cytosol]

51. t_HYXN
   HYXN [boundary] <-> HYXN [cytosol]

52. t_Inosine
   Inosine [boundary] <-> Inosine [cytosol]

53. t_LACT
   LACT [boundary] <-> LACT [cytosol]

54. t_LAlanine
   L-Alanine [boundary] <-> L-Alanine [cytosol]

55. t_LArabinose
   L-Arabinose [boundary] <-> L-Arabinose [cytosol]

56. t_LArginine
   L-Arginine [boundary] <-> L-Arginine [cytosol]

57. t_LAsparagine
   L-Asparagine [boundary] <-> L-Asparagine [cytosol]

58. t_LAspartate
   L-Aspartate [boundary] <-> L-Aspartate [cytosol]

59. t_LCysteine
   L-Cysteine [boundary] <-> L-Cysteine [cytosol]

60. t_LGlutamate
   L-Glutamate [boundary] <-> L-Glutamate [cytosol]

61. t_LGlutamine
   L-Glutamine [boundary] <-> L-Glutamine [cytosol]

62. t_LHistidine
   L-Histidine [boundary] <-> L-Histidine [cytosol]

63. t_LInositol
   L-Inositol [boundary] <-> L-Inositol [cytosol]

64. t_LIsoleucine
   L-Isoleucine [boundary] <-> L-Isoleucine [cytosol]

65. t_LLeucine
   L-Leucine [boundary] <-> L-Leucine [cytosol]

66. t_LLysine
   L-Lysine [boundary] <-> L-Lysine [cytosol]

67. t_LMethionine
   L-Methionine [boundary] <-> L-Methionine [cytosol]

68. t_LPhenylalanine
   L-Phenylalanine [boundary] <-> L-Phenylalanine [cytosol]

69. t_LThreonine
   L-Threonine [boundary] <-> L-Threonine [cytosol]

70. t_LTryptophan
   L-Tryptophan [boundary] <-> L-Tryptophan [cytosol]

71. t_LTyrosine
   L-Tyrosine [boundary] <-> L-Tyrosine [cytosol]

72. t_LValine
   L-Valine [boundary] <-> L-Valine [cytosol]

73. t_Maltose
   Maltose [boundary] <-> Maltose [cytosol]

74. t_Niacin
   Niacin [boundary] <-> Niacin [cytosol]

75. t_Ornithine
   Ornithine [boundary] <-> Ornithine [cytosol]

76. t_PPi
   PPi [boundary] <-> PPi [cytosol]

77. t_Pyridoxol
   Pyridoxol [boundary] <-> Pyridoxol [cytosol]

78. t_XAN
   XAN [boundary] <-> XAN [cytosol]

79. t_5Deoxyadenosine
   5'-Deoxyadenosine [boundary] <-> 5'-Deoxyadenosine [cytosol]

80. t_Acetoacetate
   Acetoacetate [boundary] <-> Acetoacetate [cytosol]

81. t_BET
   BET [boundary] <-> BET [cytosol]

82. t_Calomide
   Calomide [boundary] <-> Calomide [cytosol]

83. t_Carnosine
   Carnosine [boundary] <-> Carnosine [cytosol]

84. t_Cbl
   Cbl [boundary] <-> Cbl [cytosol]

85. t_Citrate
   Citrate [boundary] <-> Citrate [cytosol]

86. t_CysGly
   Cys-Gly [boundary] <-> Cys-Gly [cytosol]

87. t_Dulcose
   Dulcose [boundary] <-> Dulcose [cytosol]

88. t_Glycine
   Glycine [boundary] <-> Glycine [cytosol]

89. t_Glycolaldehyde
   Glycolaldehyde [boundary] <-> Glycolaldehyde [cytosol]

90. t_LProline
   L-Proline [boundary] <-> L-Proline [cytosol]

91. t_Maltohexaose
   Maltohexaose [boundary] <-> Maltohexaose [cytosol]

92. t_Methanol
   Methanol [boundary] <-> Methanol [cytosol]

93. t_NAcetylDglucosamine
   N-Acetyl-D-glucosamine [boundary] <-> N-Acetyl-D-glucosamine [cytosol]

94. t_PM
   PM [boundary] <-> PM [cytosol]

95. t_Putrescine
   Putrescine [boundary] <-> Putrescine [cytosol]

96. t_Pyridoxal
   Pyridoxal [boundary] <-> Pyridoxal [cytosol]

97. t_Riboflavin
   Riboflavin [boundary] <-> Riboflavin [cytosol]

98. t_Sorbitol
   Sorbitol [boundary] <-> Sorbitol [cytosol]

99. t_Spermidine
   Spermidine [boundary] <-> Spermidine [cytosol]

100. t_Sucrose
   Sucrose [boundary] <-> Sucrose [cytosol]

101. t_Taurine
   Taurine [boundary] <-> Taurine [cytosol]

102. t_Thiamin
   Thiamin [boundary] <-> Thiamin [cytosol]

103. t_Thymidine
   Thymidine [boundary] <-> Thymidine [cytosol]

104. t_Thyminose
   Thyminose [boundary] <-> Thyminose [cytosol]

105. t_TRHL
   TRHL [boundary] <-> TRHL [cytosol]

106. t_Uracil
   Uracil [boundary] <-> Uracil [cytosol]

107. t_Uridine
   Uridine [boundary] <-> Uridine [cytosol]

108. t_Mn2+
   Mn2+ [boundary] <-> Mn2+ [cytosol]

109. t_Formaldehyde
   Formaldehyde [boundary] <-> Formaldehyde [cytosol]

110. t_Fumarate
   Fumarate [boundary] <-> Fumarate [cytosol]

111. t_Oxidized glutathione
   Oxidized glutathione [boundary] <-> Oxidized glutathione [cytosol]

112. t_Adenine
   Adenine [boundary] <-> Adenine [cytosol]

113. t_Nicotinamide
   Nicotinamide [boundary] <-> Nicotinamide [cytosol]

114. t_Co2+
   Co2+ [boundary] <-> Co2+ [cytosol]

115. t_D-Arabinose
   D-Arabinose [boundary] <-> D-Arabinose [cytosol]

116. t_D-Glutamate
   D-Glutamate [boundary] <-> D-Glutamate [cytosol]

117. t_Nitrate
   Nitrate [boundary] <-> Nitrate [cytosol]

118. t_Chorismate
   Chorismate [boundary] <-> Chorismate [cytosol]

119. t_Folate
   Folate [boundary] <-> Folate [cytosol]

120. t_N-Acetyl-D-mannosamine
   N-Acetyl-D-mannosamine [boundary] <-> N-Acetyl-D-mannosamine [cytosol]

121. t_Siroheme
   Siroheme [boundary] <-> Siroheme [cytosol]

122. t_Selenate
   Selenate [boundary] <-> Selenate [cytosol]

123. t_Menaquinone 7
   Menaquinone 7 [boundary] <-> Menaquinone 7 [cytosol]

124. NADH dehydrogenase (menaquinone-7 & 4 protons), EC 1.6.5.3
   NADH [cytosol] + 5 H+ [cytosol] + Menaquinone 7 [cytosol] -> NAD [cytosol] + mql7 [cytosol] + 4 H+ [extracellularC]

125. NADH dehydrogenase (Menaquinone 7 & 2 protons)
   NADH [cytosol] + 3 H+ [cytosol] + Menaquinone 7 [cytosol] -> NAD [cytosol] + mql7 [cytosol] + 2 H+ [extracellularC]

126. t_2-Demethylmenaquinone 8
   2-Demethylmenaquinone 8 [boundary] <-> 2-Demethylmenaquinone 8 [cytosol]

127. NADH dehydrogenase (demethylmenaquinone-8 & 3 protons) (periplasm), EC 1.6.5.3
   NADH [cytosol] + 2-Demethylmenaquinone 8 [cytosol] + H+ [extracellularC] -> NAD [cytosol] + 2-Demethylmenaquinol 8 [cytosol]

128. NADH dehydrogenase (demethylmenaquinone-8 & 2.8 protons), EC 1.6.5.3
   NADH [cytosol] + 3.8 H+ [cytosol] + 2-Demethylmenaquinone 8 [cytosol] -> NAD [cytosol] + 2-Demethylmenaquinol 8 [cytosol] + 2.8 H+ [extracellularC]

129. t_Menaquinone 8
   Menaquinone 8 [boundary] <-> Menaquinone 8 [cytosol]

130. NADH dehydrogenase (menaquinone-8 & 3 protons) (periplasm), EC 1.6.5.3
   NADH [cytosol] + 4 H+ [cytosol] + Menaquinone 8 [cytosol] -> NAD [cytosol] + Menaquinol 8 [cytosol] + 3 H+ [extracellularC]

131. NADH dehydrogenase (menaquinone-8 & 2 protons), EC 1.6.5.3
   NADH [cytosol] + 3 H+ [cytosol] + Menaquinone 8 [cytosol] -> NAD [cytosol] + Menaquinol 8 [cytosol] + 2 H+ [extracellularC]

132. t_Ubiquinone-8
   Ubiquinone-8 [boundary] <-> Ubiquinone-8 [cytosol]

133. t_2-Oxobutyrate
   2-Oxobutyrate [boundary] <-> 2-Oxobutyrate [cytosol]

134. t_3MOP
   3MOP [boundary] <-> 3MOP [cytosol]

135. t_ABEE
   ABEE [boundary] <-> ABEE [cytosol]

136. t_Neu5Ac
   Neu5Ac [boundary] <-> Neu5Ac [cytosol]

137. t_Glycerol-3-phosphate
   Glycerol-3-phosphate [boundary] <-> Glycerol-3-phosphate [cytosol]

138. t_H+
   H+ [boundary] <-> H+ [cytosol]

139. t_indol
   indol [boundary] <-> indol [cytosol]

140. t_Nicotinamide ribonucleotide
   Nicotinamide ribonucleotide [boundary] <-> Nicotinamide ribonucleotide [cytosol]

141. t_PAN
   PAN [boundary] <-> PAN [cytosol]

142. t_Pyridoxal phosphate
   Pyridoxal phosphate [boundary] <-> Pyridoxal phosphate [cytosol]

143. t_Zn2+
   Zn2+ [boundary] <-> Zn2+ [cytosol]

144. t_1,2-Diacyl-sn-glycerol dioctadecanoyl
   1,2-Diacyl-sn-glycerol dioctadecanoyl [boundary] <-> 1,2-Diacyl-sn-glycerol dioctadecanoyl [cytosol]

145. t_meso-2,6-Diaminopimelate
   meso-2,6-Diaminopimelate [boundary] <-> meso-2,6-Diaminopimelate [cytosol]

146. t_L-Serine
   L-Serine [boundary] <-> L-Serine [cytosol]

147. t_D-Fructose
   D-Fructose [boundary] <-> D-Fructose [cytosol]

148. t_D-Mannose
   D-Mannose [boundary] <-> D-Mannose [cytosol]

149. t_Oxalate
   Oxalate [boundary] <-> Oxalate [cytosol]

150. t_Arachidonate
   Arachidonate [boundary] <-> Arachidonate [cytosol]

151. t_D-Mannitol
   D-Mannitol [boundary] <-> D-Mannitol [cytosol]

152. t_beta D-Galactose
   beta D-Galactose [boundary] <-> beta D-Galactose [cytosol]

153. t_L-Fucose
   L-Fucose [boundary] <-> L-Fucose [cytosol]

154. t_Arabinan
   Arabinan [boundary] <-> Arabinan [cytosol]

155. t_Starch
   Starch [boundary] <-> Starch [cytosol]

156. t_octanoate
   octanoate [boundary] <-> octanoate [cytosol]

157. t_Melibiose
   Melibiose [boundary] <-> Melibiose [cytosol]

158. t_Linolenate
   Linolenate [boundary] <-> Linolenate [cytosol]

159. t_Amylose
   Amylose [boundary] <-> Amylose [cytosol]

160. t_Linoleate
   Linoleate [boundary] <-> Linoleate [cytosol]

161. t_Raffinose_Melitose
   Melitose [boundary] <-> Melitose [cytosol]

162. t_Isovaleric_acid
   Isovaleric acid [boundary] <-> Isovaleric acid [cytosol]

163. t_H2O2
   H2O2 [boundary] <-> H2O2 [cytosol]

164. t_Nitric_oxide
   NO [boundary] <-> NO [cytosol]

165. NADH dehydrogenase (ubiquinone-8 & 3 protons) (periplasm), EC 1.6.5.3
   NADH [cytosol] + 4 H+ [cytosol] + Ubiquinone-8 [cytosol] -> NAD [cytosol] + Ubiquinol-8 [cytosol] + 3 H+ [extracellularC]

166. NADH:ubiquinone oxidoreductase, EC 1.6.5.3, 1.6.99.3
   QH2 [cytosol] -> Q [cytosol] + 2 H+ [extracellularC]

167. NADH dehydrogenase (ubiquinone-8 & 4 protons), EC 1.6.5.3
   NADH [cytosol] + 5 H+ [cytosol] + Ubiquinone-8 [cytosol] -> NAD [cytosol] + Ubiquinol-8 [cytosol] + 4 H+ [extracellularC]

168. NADH dehydrogenase (methylmenaquinone-7 & 4 protons), EC 1.6.5.3
   NADH [cytosol] + 5 H+ [cytosol] + methylmenaquinone 7 [cytosol] -> NAD [cytosol] + methymenaquinol 7 [cytosol] + 4 H+ [extracellularC]

169. NADH dehydrogenase (ubiquinone-8 & 3.5 protons), EC 1.6.5.3
   NADH [cytosol] + 4.5 H+ [cytosol] + Ubiquinone-8 [cytosol] -> NAD [cytosol] + Ubiquinol-8 [cytosol] + 3.5 H+ [extracellularC]

170. t_Sulfite
   Sulfite [boundary] <-> Sulfite [cytosol]

171. t_Nitrogen
   N2 [boundary] <-> N2 [cytosol]

Subsystem: Transport